D-erythroascorbate biosynthesis in Bipolaris oryzae ATCC 44560

Class: Cofactor biosynthesis. Proteins placed by automatic annotation (unreviewed entries).

Sub-pathway: dehydro-D-arabinono-1,4-lactone from D-arabinose
Step 2 of 2: D-arabinono-1,4-lactone oxidase (EC 1.1.3.37). Genes: COCMIDRAFT_94913 (W6Z1L5)
  D-arabinono-1,4-lactone + O2 = dehydro-D-arabinono-1,4-lactone + H2O2 + H(+) [RHEA:23756]
